# maker-scaffold1071-augustus-gene-0.30 targets

Organism: Eragrostis tef
Source: PlantRegMap
Method: promoter motif matches that lie in conserved elements or pass the FunTFBS conservation filter

Targets with a functional binding site (FunTFBS) (53):
maker-scaffold2098-snap-gene-0.29 maker-scaffold5749-snap-gene-0.47 augustus_masked-scaffold2717-abinit-gene-1.1 maker-scaffold8-snap-gene-0.60 augustus_masked-scaffold942-abinit-gene-1.5 maker-scaffold2087-augustus-gene-0.8 maker-scaffold2418-snap-gene-0.36 maker-scaffold3705-snap-gene-0.35 maker-scaffold1934-augustus-gene-1.46 augustus_masked-scaffold8945-abinit-gene-0.0 maker-scaffold21-augustus-gene-2.35 maker-scaffold2871-augustus-gene-2.38 maker-scaffold3767-augustus-gene-1.27 augustus_masked-scaffold4556-abinit-gene-0.1 maker-scaffold2227-snap-gene-0.47 maker-scaffold6313-snap-gene-0.34 maker-scaffold3820-augustus-gene-0.47 maker-scaffold664-snap-gene-2.33 maker-scaffold11899-snap-gene-0.30 maker-scaffold10440-augustus-gene-0.8 maker-scaffold2046-augustus-gene-1.48 maker-scaffold1562-augustus-gene-0.41 maker-scaffold14863-snap-gene-0.30 maker-scaffold2360-snap-gene-0.57 maker-scaffold5260-snap-gene-0.15
snap_masked-scaffold1894-abinit-gene-0.15 snap_masked-scaffold4930-abinit-gene-1.11 maker-scaffold17330-augustus-gene-0.11 maker-scaffold269-snap-gene-2.81 augustus_masked-scaffold2407-abinit-gene-0.0 snap_masked-scaffold572-abinit-gene-1.27 maker-scaffold2905-snap-gene-1.51 snap_masked-scaffold3965-abinit-gene-1.26 maker-scaffold2717-augustus-gene-1.18 maker-scaffold5373-snap-gene-1.41 augustus_masked-scaffold816-abinit-gene-1.4 maker-scaffold3820-snap-gene-0.53 maker-scaffold2300-augustus-gene-0.42 maker-scaffold5811-augustus-gene-0.18 maker-scaffold1004-augustus-gene-1.28 maker-scaffold4235-snap-gene-0.41 maker-scaffold2905-augustus-gene-0.29 maker-scaffold2981-snap-gene-2.13 maker-scaffold2438-snap-gene-1.42 maker-scaffold5709-augustus-gene-0.31 maker-scaffold7455-snap-gene-0.18 maker-scaffold4414-augustus-gene-0.39 maker-scaffold4486-snap-gene-0.31 maker-scaffold5682-snap-gene-0.50 maker-scaffold4846-snap-gene-0.17
maker-scaffold1894-snap-gene-0.43 maker-scaffold984-augustus-gene-1.41 maker-scaffold1720-snap-gene-0.35

Targets with a motif in a conserved element (93):
maker-scaffold1360-snap-gene-1.32, augustus_masked-scaffold2615-abinit-gene-2.8, maker-scaffold4316-snap-gene-0.31, maker-scaffold193-snap-gene-0.37, augustus_masked-scaffold3140-abinit-gene-2.0, maker-scaffold1109-snap-gene-0.34, maker-scaffold7009-snap-gene-2.32, maker-scaffold7159-snap-gene-0.24, maker-scaffold9611-augustus-gene-0.24, augustus_masked-scaffold504-abinit-gene-2.5, maker-scaffold9042-snap-gene-0.44, maker-scaffold1588-augustus-gene-0.18, maker-scaffold272-snap-gene-0.34, maker-scaffold3004-augustus-gene-1.28, maker-scaffold181-snap-gene-4.18, maker-scaffold10380-snap-gene-0.42, maker-scaffold2923-snap-gene-2.26, maker-scaffold8352-snap-gene-1.25, maker-scaffold459-snap-gene-0.25, snap_masked-scaffold9544-abinit-gene-0.10, snap_masked-scaffold8111-abinit-gene-0.11, maker-scaffold6237-augustus-gene-0.30, augustus_masked-scaffold2415-abinit-gene-0.4, maker-scaffold526-snap-gene-1.48, maker-scaffold2387-augustus-gene-0.24,
maker-scaffold4018-snap-gene-0.16, augustus_masked-scaffold2871-abinit-gene-1.12, maker-scaffold3403-augustus-gene-0.11, augustus_masked-scaffold1559-abinit-gene-0.0, maker-scaffold3083-snap-gene-0.33, snap_masked-scaffold8249-abinit-gene-0.13, maker-scaffold10080-augustus-gene-0.39, maker-scaffold1113-snap-gene-0.32, maker-scaffold1577-augustus-gene-1.32, augustus_masked-scaffold587-abinit-gene-1.14, maker-scaffold4369-augustus-gene-0.28, snap_masked-scaffold5121-abinit-gene-0.33, maker-scaffold10865-snap-gene-0.62, maker-scaffold3942-augustus-gene-1.41, maker-scaffold11114-snap-gene-0.61, maker-scaffold5214-snap-gene-1.40, maker-scaffold6775-augustus-gene-0.38, snap_masked-scaffold3809-abinit-gene-1.35, maker-scaffold4297-augustus-gene-0.31, maker-scaffold2368-snap-gene-0.46, augustus_masked-scaffold984-abinit-gene-0.2, maker-scaffold3195-snap-gene-0.9, maker-scaffold3487-snap-gene-1.42, maker-scaffold2491-augustus-gene-0.31, maker-scaffold5477-augustus-gene-0.35,
maker-scaffold438-augustus-gene-0.18, maker-scaffold883-augustus-gene-4.50, augustus_masked-scaffold2395-abinit-gene-0.0, snap_masked-scaffold1916-abinit-gene-0.35, maker-scaffold4609-augustus-gene-0.49, snap_masked-scaffold12539-abinit-gene-0.9, maker-scaffold4058-augustus-gene-0.27, maker-scaffold6419-augustus-gene-0.26, maker-scaffold686-augustus-gene-0.45, maker-scaffold5218-augustus-gene-0.26, maker-scaffold2435-augustus-gene-1.23, snap_masked-scaffold21-abinit-gene-3.39, maker-scaffold925-snap-gene-2.41, snap_masked-scaffold6382-abinit-gene-1.22, snap_masked-scaffold5473-abinit-gene-0.13, augustus_masked-scaffold907-abinit-gene-1.10, maker-scaffold504-augustus-gene-2.40, maker-scaffold263-augustus-gene-0.48, snap_masked-scaffold2788-abinit-gene-0.21, maker-scaffold2566-augustus-gene-0.37, maker-scaffold7713-snap-gene-0.28, snap_masked-scaffold21-abinit-gene-3.37, snap_masked-scaffold1013-abinit-gene-0.15, maker-scaffold9501-snap-gene-0.15, augustus_masked-scaffold3463-abinit-gene-0.9,
maker-scaffold2975-augustus-gene-1.35, maker-scaffold3091-snap-gene-1.55, maker-scaffold1663-augustus-gene-0.25, augustus_masked-scaffold6549-abinit-gene-0.4, maker-scaffold2540-snap-gene-0.42, maker-scaffold5075-snap-gene-0.40, snap_masked-scaffold2788-abinit-gene-0.26, maker-scaffold2893-augustus-gene-0.31, maker-scaffold5613-snap-gene-0.29, maker-scaffold532-snap-gene-0.25, maker-scaffold4083-augustus-gene-0.22, maker-scaffold263-snap-gene-0.51, snap_masked-scaffold2387-abinit-gene-0.11, maker-scaffold5081-snap-gene-1.25, maker-scaffold2281-snap-gene-0.40, maker-scaffold806-snap-gene-0.44, maker-scaffold1292-augustus-gene-0.30, maker-scaffold3092-augustus-gene-1.20
